Pyridoxine 5'-phosphate biosynthesis in Gluconacetobacter tumulisoli

Class: Cofactor biosynthesis. Proteins placed by automatic annotation (unreviewed entries).

Sub-pathway: pyridoxine 5'-phosphate from D-erythrose 4-phosphate
Step 4 of 5: 4-hydroxythreonine-4-phosphate dehydrogenase (EC 1.1.1.262). Genes: pdxA (HLH28_09700, A0A7W4K7K9)
  4-(phosphooxy)-L-threonine + NAD(+) = 3-amino-2-oxopropyl phosphate + CO2 + NADH [RHEA:32275]
Step 5 of 5: pyridoxine 5'-phosphate synthase (EC 2.6.99.2). Genes: pdxJ (HLH28_09695, A0A7W4K7J8)
  3-amino-2-oxopropyl phosphate + 1-deoxy-D-xylulose 5-phosphate = pyridoxine 5'-phosphate + phosphate + 2 H2O + H(+) [RHEA:15265]
